L-proline degradation into L-glutamate in Anseongella ginsenosidimutans

Class: Amino-acid degradation. Proteins placed by automatic annotation (unreviewed entries).

Sub-pathway: L-glutamate from L-proline
Step 2 of 2: L-glutamate gamma-semialdehyde dehydrogenase (EC 1.2.1.88). Genes: EDD80_10770 (A0A4R3KQG2)
  L-glutamate 5-semialdehyde + NAD(+) + H2O = L-glutamate + NADH + 2 H(+) [RHEA:30235]
